# Phosphotransferase system (PTS) - Cellulomonas shaoxiangyii
KEGG pathway celz02060
Organism: Cellulomonas shaoxiangyii (Prokaryotes > Bacteria > Actinomycetota > Cellulomonas)
The steps and any description are KEGG's general ones. This genome's genes are matched to them by orthology.
Class: Environmental Information Processing > Membrane transport

Interactions and regulation (reference wiring, genes placed by orthology):
Key: -> activation, -| inhibition, => induced expression, =| repressed expression, --- binding, -+- dissociation, ..> indirect effect, -/- lost interaction, ... state change.
ptsP -> E5225_04760 [ptsH] (phosphorylation)
E5225_04760 [ptsH] -> E5225_11310 [crr] (phosphorylation)
E5225_11310 [crr] is linked to D-Glucose 6-phosphate (relation type not given)
E5225_11310 [crr] is linked to Maltose 6'-phosphate/D-Glucose 6-phosphate (relation type not given)
E5225_11310 [crr] is linked to Arbutin 6-phosphate/Salicin 6-phosphate/6-Phospho-beta-D-glucosyl-(1,4)-D-glucose (relation type not given)
E5225_11310 [crr] is linked to N-Acetylmuramic acid 6-phosphate (relation type not given)
E5225_11310 [crr] is linked to alpha,alpha'-Trehalose 6-phosphate (relation type not given)
E5225_04760 [ptsH] -> E5225_04755 [fruA]/E5225_04750 [fruB] (phosphorylation)
D-Glucose is linked to E5225_11310 [crr] (relation type not given)
pfkB is linked to beta-D-Fructose 1,6-bisphosphate (relation type not given)
Maltose/D-Glucose is linked to E5225_11310 [crr] (relation type not given)
Arbutin/Salicin/Cellobiose is linked to E5225_11310 [crr] (relation type not given)
alpha,alpha-Trehalose is linked to E5225_11310 [crr] (relation type not given)
N-Acetylmuramate is linked to E5225_11310 [crr] (relation type not given)

Genes:
ptsP (E5225_04765): phosphoenolpyruvate--protein phosphotransferase [K08483; EC 2.7.3.9]
ptsP (E5225_11320): phosphoenolpyruvate--protein phosphotransferase [K08483; EC 2.7.3.9]
E5225_04760: HPr family phosphocarrier protein [K02784]
E5225_11310: PTS glucose transporter subunit IIA [K02777; EC 2.7.1.-]
E5225_04755: PTS fructose transporter subunit IIBC [K02770; EC 2.7.1.202]
E5225_04750: PTS sugar transporter subunit IIA [K02768; EC 2.7.1.202]
pfkB (E5225_04745): 1-phosphofructokinase [K00882; EC 2.7.1.56]
